Pathway: Metabolism of xenobiotics by cytochrome P450 - Zalophus californianus (California sea lion)
KEGG pathway zca00980
Organism: Zalophus californianus (California sea lion) (Eukaryotes > Animals > Mammals > Carnivora)
Derived from the reference map by orthology, which does not show that the pathway is active here.
Class: Metabolism > Xenobiotics biodegradation and metabolism

[Reactions]
* Naphthalene => (1S,2R)-Naphthalene 1,2-oxide + (1R,2S)-Naphthalene 1,2-oxide. Naphthalene + NADPH + Oxygen + H+ <=> (1R,2S)-Naphthalene 1,2-oxide + NADP+ + H2O (R07000, EC 1.14.14.1, 1.14.14.-). Catalysed by cytochrome P450 family 1 subfamily A1: 113910089; cytochrome P450 family 1 subfamily A2: 113910367; cytochrome P450 family 2 subfamily E1: 113923429; cytochrome P450 family 2 subfamily F: 113936018; cytochrome P450 family 2 subfamily S1: 113936358.
* (1R,2S)-Naphthalene 1,2-oxide => (1R)-Hydroxy-(2R)-glutathionyl-1,2-dihydronaphthalene. (1R,2S)-Naphthalene 1,2-oxide + Glutathione <=> (1R)-Hydroxy-(2R)-glutathionyl-1,2-dihydronaphthalene (R07002, EC 2.5.1.18). Catalysed by glutathione S-transferase: 113913064, 113913183, 113913184, 113913185, 113913186, GSTM3 (113913839), MGST1 (113922845), GSTO2 (113923622), GSTO1 (113923623), MGST2 (113924417), 113925147, 113926410, 113926411, 113927082, GSTA1 (113927176), MGST3 (113933469), 113936575, 113937502; prostaglandin-H2 D-isomerase / glutathione transferase: HPGDS (113924932); glutathione S-transferase kappa 1: GSTK1 (113911249), 118356051; glutathione S-transferase P: 113913994, GSTP1 (113914159), 113914398, 113920419, 113924221, 113937552.
* (1R,2S)-Naphthalene 1,2-oxide => 1,2-Dihydronaphthalene-1,2-diol. (1R,2S)-Naphthalene 1,2-oxide + H2O <=> 1,2-Dihydronaphthalene-1,2-diol (R07013, EC 3.3.2.9). Catalysed by microsomal epoxide hydrolase: EPHX1 (113933305).
* 1,2-Dihydronaphthalene-1,2-diol => Naphthalene-1,2-diol. 1,2-Dihydronaphthalene-1,2-diol + NADP+ <=> Naphthalene-1,2-diol + NADPH + H+ (R07015, EC 1.3.1.20). Catalysed by dihydrodiol dehydrogenase / D-xylose 1-dehydrogenase (NADP): DHDH (113935676).
* (1S,2R)-Naphthalene 1,2-oxide => (1R)-Glutathionyl-(2R)-hydroxy-1,2-dihydronaphthalene. (1S,2R)-Naphthalene 1,2-oxide + Glutathione <=> (1R)-Glutathionyl-(2R)-hydroxy-1,2-dihydronaphthalene (R07003, EC 2.5.1.18). Catalysed by glutathione S-transferase: 113913064, 113913183, 113913184, 113913185, 113913186, GSTM3, MGST1, GSTO2, GSTO1, MGST2, 113925147, 113926410, 113926411, 113927082, GSTA1, MGST3, 113936575, 113937502; prostaglandin-H2 D-isomerase / glutathione transferase: HPGDS; glutathione S-transferase kappa 1: GSTK1, 118356051; glutathione S-transferase P: 113913994, GSTP1, 113914398, 113920419, 113924221, 113937552.
* (1S,2R)-Naphthalene 1,2-oxide => (1S)-Hydroxy-(2S)-glutathionyl-1,2-dihydronaphthalene. (1S,2R)-Naphthalene 1,2-oxide + Glutathione <=> (1S)-Hydroxy-(2S)-glutathionyl-1,2-dihydronaphthalene (R07004, EC 2.5.1.18). Catalysed by glutathione S-transferase: 113913064, 113913183, 113913184, 113913185, 113913186, GSTM3, MGST1, GSTO2, GSTO1, MGST2, 113925147, 113926410, 113926411, 113927082, GSTA1, MGST3, 113936575, 113937502; prostaglandin-H2 D-isomerase / glutathione transferase: HPGDS; glutathione S-transferase kappa 1: GSTK1, 118356051; glutathione S-transferase P: 113913994, GSTP1, 113914398, 113920419, 113924221, 113937552.
* (1S,2R)-Naphthalene 1,2-oxide => 1,2-Dihydronaphthalene-1,2-diol. (1S,2R)-Naphthalene 1,2-oxide + H2O <=> 1,2-Dihydronaphthalene-1,2-diol (R07014, EC 3.3.2.9). Catalysed by microsomal epoxide hydrolase: EPHX1.
* Naphthalene => (1S,2R)-Naphthalene 1,2-oxide + (1R,2S)-Naphthalene 1,2-oxide. Naphthalene + NADPH + Oxygen + H+ <=> (1S,2R)-Naphthalene 1,2-oxide + NADP+ + H2O (R07001, EC 1.14.14.1, 1.14.14.-). Catalysed by cytochrome P450 family 1 subfamily A1: 113910089; cytochrome P450 family 1 subfamily A2: 113910367; cytochrome P450 family 2 subfamily E1: 113923429; cytochrome P450 family 2 subfamily F: 113936018; cytochrome P450 family 2 subfamily S1: 113936358.
* 1-Nitronaphthalene => 1-Nitronaphthalene-5,6-oxide + 1-Nitronaphthalene-7,8-oxide. 1-Nitronaphthalene + NADPH + Oxygen + H+ <=> 1-Nitronaphthalene-7,8-oxide + NADP+ + H2O (R07021, EC 1.14.14.1, 1.14.14.-). Catalysed by cytochrome P450 family 1 subfamily A1: 113910089; cytochrome P450 family 1 subfamily A2: 113910367; cytochrome P450 family 2 subfamily E1: 113923429.
* 1-Nitronaphthalene-7,8-oxide => 1-Nitro-7-hydroxy-8-glutathionyl-7,8-dihydronaphthalene. 1-Nitronaphthalene-7,8-oxide + Glutathione <=> 1-Nitro-7-hydroxy-8-glutathionyl-7,8-dihydronaphthalene (R07023, EC 2.5.1.18). Catalysed by glutathione S-transferase: 113913064, 113913183, 113913184, 113913185, 113913186, GSTM3, MGST1, GSTO2, GSTO1, MGST2, 113925147, 113926410, 113926411, 113927082, GSTA1, MGST3, 113936575, 113937502; prostaglandin-H2 D-isomerase / glutathione transferase: HPGDS; glutathione S-transferase kappa 1: GSTK1, 118356051; glutathione S-transferase P: 113913994, GSTP1, 113914398, 113920419, 113924221, 113937552.
* 1-Nitronaphthalene-7,8-oxide => 1-Nitro-7-glutathionyl-8-hydroxy-7,8-dihydronaphthalene. 1-Nitronaphthalene-7,8-oxide + Glutathione <=> 1-Nitro-7-glutathionyl-8-hydroxy-7,8-dihydronaphthalene (R07024, EC 2.5.1.18). Catalysed by glutathione S-transferase: 113913064, 113913183, 113913184, 113913185, 113913186, GSTM3, MGST1, GSTO2, GSTO1, MGST2, 113925147, 113926410, 113926411, 113927082, GSTA1, MGST3, 113936575, 113937502; prostaglandin-H2 D-isomerase / glutathione transferase: HPGDS; glutathione S-transferase kappa 1: GSTK1, 118356051; glutathione S-transferase P: 113913994, GSTP1, 113914398, 113920419, 113924221, 113937552.
* 1-Nitronaphthalene-5,6-oxide => 1-Nitro-5-hydroxy-6-glutathionyl-5,6-dihydronaphthalene. 1-Nitronaphthalene-5,6-oxide + Glutathione <=> 1-Nitro-5-hydroxy-6-glutathionyl-5,6-dihydronaphthalene (R07025, EC 2.5.1.18). Catalysed by glutathione S-transferase: 113913064, 113913183, 113913184, 113913185, 113913186, GSTM3, MGST1, GSTO2, GSTO1, MGST2, 113925147, 113926410, 113926411, 113927082, GSTA1, MGST3, 113936575, 113937502; prostaglandin-H2 D-isomerase / glutathione transferase: HPGDS; glutathione S-transferase kappa 1: GSTK1, 118356051; glutathione S-transferase P: 113913994, GSTP1, 113914398, 113920419, 113924221, 113937552.
* 1-Nitronaphthalene-5,6-oxide => 1-Nitro-5-glutathionyl-6-hydroxy-5,6-dihydronaphthalene. 1-Nitronaphthalene-5,6-oxide + Glutathione <=> 1-Nitro-5-glutathionyl-6-hydroxy-5,6-dihydronaphthalene (R07026, EC 2.5.1.18). Catalysed by glutathione S-transferase: 113913064, 113913183, 113913184, 113913185, 113913186, GSTM3, MGST1, GSTO2, GSTO1, MGST2, 113925147, 113926410, 113926411, 113927082, GSTA1, MGST3, 113936575, 113937502; prostaglandin-H2 D-isomerase / glutathione transferase: HPGDS; glutathione S-transferase kappa 1: GSTK1, 118356051; glutathione S-transferase P: 113913994, GSTP1, 113914398, 113920419, 113924221, 113937552.
* 1-Nitronaphthalene-5,6-oxide => 1-Nitro-5,6-dihydroxy-dihydronaphthalene. 1-Nitronaphthalene-5,6-oxide + H2O <=> 1-Nitro-5,6-dihydroxy-dihydronaphthalene (R07027, EC 3.3.2.9). Catalysed by microsomal epoxide hydrolase: EPHX1.
* 1-Nitronaphthalene => 1-Nitronaphthalene-5,6-oxide + 1-Nitronaphthalene-7,8-oxide. 1-Nitronaphthalene + NADPH + Oxygen + H+ <=> 1-Nitronaphthalene-5,6-oxide + NADP+ + H2O (R07022, EC 1.14.14.1, 1.14.14.-). Catalysed by cytochrome P450 family 1 subfamily A1: 113910089; cytochrome P450 family 1 subfamily A2: 113910367; cytochrome P450 family 2 subfamily E1: 113923429.
* Bromobenzene => Bromobenzene-3,4-oxide. Bromobenzene + NADPH + Oxygen + H+ <=> Bromobenzene-3,4-oxide + NADP+ + H2O (R07066, EC 1.14.14.-). Catalysed by cytochrome P450 family 2 subfamily E1: 113923429.
* Bromobenzene-3,4-oxide => 3,4-Dihydro-3-hydroxy-4-S-glutathionyl bromobenzene. Bromobenzene-3,4-oxide + Glutathione <=> 3,4-Dihydro-3-hydroxy-4-S-glutathionyl bromobenzene (R07069, EC 2.5.1.18). Catalysed by glutathione S-transferase: 113913064, 113913183, 113913184, 113913185, 113913186, GSTM3, MGST1, GSTO2, GSTO1, MGST2, 113925147, 113926410, 113926411, 113927082, GSTA1, MGST3, 113936575, 113937502; prostaglandin-H2 D-isomerase / glutathione transferase: HPGDS; glutathione S-transferase kappa 1: GSTK1, 118356051; glutathione S-transferase P: 113913994, GSTP1, 113914398, 113920419, 113924221, 113937552.
* Bromobenzene-3,4-oxide => Bromobenzene-3,4-dihydrodiol. Bromobenzene-3,4-oxide + H2O <=> Bromobenzene-3,4-dihydrodiol (R07071, EC 3.3.2.9). Catalysed by microsomal epoxide hydrolase: EPHX1.
* 4-Bromophenol => 4-Bromophenol-2,3-epoxide. 4-Bromophenol + NADPH + Oxygen + H+ <=> 4-Bromophenol-2,3-epoxide + NADP+ + H2O (R07075, EC 1.14.14.-). Catalysed by cytochrome P450 family 2 subfamily E1: 113923429.
* Bromobenzene => Bromobenzene-2,3-oxide. Bromobenzene + NADPH + Oxygen + H+ <=> Bromobenzene-2,3-oxide + NADP+ + H2O (R07068, EC 1.14.14.-). Catalysed by cytochrome P450 family 2 subfamily E1: 113923429.
* Bromobenzene-2,3-oxide => 2,3-Dihydro-2-S-glutathionyl-3-hydroxy bromobenzene. Bromobenzene-2,3-oxide + Glutathione <=> 2,3-Dihydro-2-S-glutathionyl-3-hydroxy bromobenzene (R07070, EC 2.5.1.18). Catalysed by glutathione S-transferase: 113913064, 113913183, 113913184, 113913185, 113913186, GSTM3, MGST1, GSTO2, GSTO1, MGST2, 113925147, 113926410, 113926411, 113927082, GSTA1, MGST3, 113936575, 113937502; prostaglandin-H2 D-isomerase / glutathione transferase: HPGDS; glutathione S-transferase kappa 1: GSTK1, 118356051; glutathione S-transferase P: 113913994, GSTP1, 113914398, 113920419, 113924221, 113937552.
* Bromobenzene-2,3-oxide => Bromobenzene-2,3-dihydrodiol. Bromobenzene-2,3-oxide + H2O <=> Bromobenzene-2,3-dihydrodiol (R07072, EC 3.3.2.9). Catalysed by microsomal epoxide hydrolase: EPHX1.
* Benzo[a]pyrene => Benzo[a]pyrene-4,5-oxide + Benzo[a]pyrene-9,10-oxide + Benzo[a]pyrene-7,8-oxide. Benzo[a]pyrene + NADPH + Oxygen + H+ <=> Benzo[a]pyrene-9,10-oxide + NADP+ + H2O (R07079, EC 1.14.14.1). Catalysed by cytochrome P450 family 1 subfamily A1: 113910089; cytochrome P450 family 1 subfamily B1: 113937594.
* Benzo[a]pyrene-7,8-oxide => Benzo[a]pyrene-7,8-dihydrodiol. Benzo[a]pyrene-7,8-oxide + H2O <=> Benzo[a]pyrene-7,8-dihydrodiol (R07082, EC 3.3.2.9). Catalysed by microsomal epoxide hydrolase: EPHX1.
* Benzo[a]pyrene-7,8-dihydrodiol => 7,8-Dihydro-7-hydroxy-8-S-glutathionyl-benzo[a]pyrene. Benzo[a]pyrene-7,8-dihydrodiol + Glutathione <=> 7,8-Dihydro-7-hydroxy-8-S-glutathionyl-benzo[a]pyrene + H2O (R07084, EC 2.5.1.18). Catalysed by glutathione S-transferase: 113913064, 113913183, 113913184, 113913185, 113913186, GSTM3, MGST1, GSTO2, GSTO1, MGST2, 113925147, 113926410, 113926411, 113927082, GSTA1, MGST3, 113936575, 113937502; prostaglandin-H2 D-isomerase / glutathione transferase: HPGDS; glutathione S-transferase kappa 1: GSTK1, 118356051; glutathione S-transferase P: 113913994, GSTP1, 113914398, 113920419, 113924221, 113937552.
* Benzo[a]pyrene-7,8-dihydrodiol => Benzo[a]pyrene-7,8-dihydrodiol-9,10-oxide. Benzo[a]pyrene-7,8-dihydrodiol + NADPH + Oxygen + H+ <=> Benzo[a]pyrene-7,8-dihydrodiol-9,10-oxide + NADP+ + H2O (R07085, EC 1.14.14.1). Catalysed by cytochrome P450 family 1 subfamily A1: 113910089; cytochrome P450 family 1 subfamily B1: 113937594.
* 9-Hydroxybenzo[a]pyrene => 9-Hydroxybenzo[a]pyrene-4,5-oxide. 9-Hydroxybenzo[a]pyrene + NADPH + Oxygen + H+ <=> 9-Hydroxybenzo[a]pyrene-4,5-oxide + NADP+ + H2O (R07087, EC 1.14.14.1). Catalysed by cytochrome P450 family 1 subfamily A1: 113910089; cytochrome P450 family 1 subfamily B1: 113937594.
* Benzo[a]pyrene-4,5-oxide => 4,5-Dihydro-4-hydroxy-5-S-glutathionyl-benzo[a]pyrene. Benzo[a]pyrene-4,5-oxide + Glutathione <=> 4,5-Dihydro-4-hydroxy-5-S-glutathionyl-benzo[a]pyrene (R07083, EC 2.5.1.18). Catalysed by glutathione S-transferase: 113913064, 113913183, 113913184, 113913185, 113913186, GSTM3, MGST1, GSTO2, GSTO1, MGST2, 113925147, 113926410, 113926411, 113927082, GSTA1, MGST3, 113936575, 113937502; prostaglandin-H2 D-isomerase / glutathione transferase: HPGDS; glutathione S-transferase kappa 1: GSTK1, 118356051; glutathione S-transferase P: 113913994, GSTP1, 113914398, 113920419, 113924221, 113937552.
* Benzo[a]pyrene => Benzo[a]pyrene-4,5-oxide + Benzo[a]pyrene-9,10-oxide + Benzo[a]pyrene-7,8-oxide. Benzo[a]pyrene + NADPH + Oxygen + H+ <=> Benzo[a]pyrene-7,8-oxide + NADP+ + H2O (R07080, EC 1.14.14.1). Catalysed by cytochrome P450 family 1 subfamily A1: 113910089; cytochrome P450 family 1 subfamily B1: 113937594.
* Benzo[a]pyrene => Benzo[a]pyrene-4,5-oxide + Benzo[a]pyrene-9,10-oxide + Benzo[a]pyrene-7,8-oxide. Benzo[a]pyrene + NADPH + Oxygen + H+ <=> Benzo[a]pyrene-4,5-oxide + NADP+ + H2O (R07081, EC 1.14.14.1). Catalysed by cytochrome P450 family 1 subfamily A1: 113910089; cytochrome P450 family 1 subfamily B1: 113937594.
* 1,1-Dichloroethylene => 2,2-Dichloroacetaldehyde. 1,1-Dichloroethylene + NADPH + Oxygen + H+ <=> 2,2-Dichloroacetaldehyde + NADP+ + H2O (R07088, EC 1.14.14.-). Catalysed by cytochrome P450 family 2 subfamily E1: 113923429.
* 2,2-Dichloroacetaldehyde => S-(2,2-Dichloro-1-hydroxy)ethyl glutathione. 2,2-Dichloroacetaldehyde + Glutathione <=> S-(2,2-Dichloro-1-hydroxy)ethyl glutathione (R07091, EC 2.5.1.18). Catalysed by glutathione S-transferase: 113913064, 113913183, 113913184, 113913185, 113913186, GSTM3, MGST1, GSTO2, GSTO1, MGST2, 113925147, 113926410, 113926411, 113927082, GSTA1, MGST3, 113936575, 113937502; prostaglandin-H2 D-isomerase / glutathione transferase: HPGDS; glutathione S-transferase kappa 1: GSTK1, 118356051; glutathione S-transferase P: 113913994, GSTP1, 113914398, 113920419, 113924221, 113937552.
* 1,1-Dichloroethylene => 1,1-Dichloroethylene epoxide. 1,1-Dichloroethylene + NADPH + Oxygen + H+ <=> 1,1-Dichloroethylene epoxide + NADP+ + H2O (R07089, EC 1.14.14.-). Catalysed by cytochrome P450 family 2 subfamily E1: 113923429.
* 1,1-Dichloroethylene epoxide => 2-(S-Glutathionyl)acetyl chloride. 1,1-Dichloroethylene epoxide + Glutathione <=> 2-(S-Glutathionyl)acetyl chloride + Hydrochloric acid (R07092, EC 2.5.1.18). Catalysed by glutathione S-transferase: 113913064, 113913183, 113913184, 113913185, 113913186, GSTM3, MGST1, GSTO2, GSTO1, MGST2, 113925147, 113926410, 113926411, 113927082, GSTA1, MGST3, 113936575, 113937502; prostaglandin-H2 D-isomerase / glutathione transferase: HPGDS; glutathione S-transferase kappa 1: GSTK1, 118356051; glutathione S-transferase P: 113913994, GSTP1, 113914398, 113920419, 113924221, 113937552.
* 2-(S-Glutathionyl)acetyl chloride => 2-(S-Glutathionyl)acetyl glutathione. 2-(S-Glutathionyl)acetyl chloride + Glutathione <=> 2-(S-Glutathionyl)acetyl glutathione + Hydrochloric acid (R07094, EC 2.5.1.18). Catalysed by glutathione S-transferase: 113913064, 113913183, 113913184, 113913185, 113913186, GSTM3, MGST1, GSTO2, GSTO1, MGST2, 113925147, 113926410, 113926411, 113927082, GSTA1, MGST3, 113936575, 113937502; prostaglandin-H2 D-isomerase / glutathione transferase: HPGDS; glutathione S-transferase kappa 1: GSTK1, 118356051; glutathione S-transferase P: 113913994, GSTP1, 113914398, 113920419, 113924221, 113937552.
* 1,1-Dichloroethylene => Chloroacetyl chloride. 1,1-Dichloroethylene + NADPH + Oxygen + H+ <=> Chloroacetyl chloride + NADP+ + H2O (R07090, EC 1.14.14.-). Catalysed by cytochrome P450 family 2 subfamily E1: 113923429.
* Chloroacetyl chloride => S-(2-Chloroacetyl)glutathione. Chloroacetyl chloride + Glutathione <=> S-(2-Chloroacetyl)glutathione + Hydrochloric acid (R07093, EC 2.5.1.18). Catalysed by glutathione S-transferase: 113913064, 113913183, 113913184, 113913185, 113913186, GSTM3, MGST1, GSTO2, GSTO1, MGST2, 113925147, 113926410, 113926411, 113927082, GSTA1, MGST3, 113936575, 113937502; prostaglandin-H2 D-isomerase / glutathione transferase: HPGDS; glutathione S-transferase kappa 1: GSTK1, 118356051; glutathione S-transferase P: 113913994, GSTP1, 113914398, 113920419, 113924221, 113937552.
* Trichloroethene => TCE epoxide. Trichloroethene + NADPH + Oxygen + H+ <=> TCE epoxide + NADP+ + H2O (R07098, EC 1.14.14.1, 1.14.14.-). Catalysed by cytochrome P450 family 1 subfamily A1: 113910089; cytochrome P450 family 1 subfamily A2: 113910367; cytochrome P450 family 2 subfamily E1: 113923429.
* Trichloroethene <=> Chloral. Trichloroethene + NADPH + Oxygen + H+ <=> Chloral + NADP+ + H2O (R07099, EC 1.14.14.1, 1.14.14.-). Catalysed by cytochrome P450 family 1 subfamily A1: 113910089; cytochrome P450 family 1 subfamily A2: 113910367; cytochrome P450 family 2 subfamily E1: 113923429.
* Chloral hydrate => Trichloroacetate. Chloral hydrate + NAD+ <=> Trichloroacetate + NADH + H+ (R07104, EC 1.2.1.5). Catalysed by aldehyde dehydrogenase (NAD(P)+): ALDH3B1 (113914352), ALDH3B2 (113914500), ALDH3A1 (113939433).
* Chloral hydrate => Trichloroethanol. Chloral hydrate + NADH + H+ <=> Trichloroethanol + NAD+ + H2O (R07105, EC 1.1.1.1). Catalysed by S-(hydroxymethyl)glutathione dehydrogenase / alcohol dehydrogenase: ADH5 (113925219); alcohol dehydrogenase 1/7: ADH1B (113925983); alcohol dehydrogenase 6: 113924883; alcohol dehydrogenase 4: 113925220.
* Trichloroethanol <=> Trichloroethanol glucuronide. Trichloroethanol + UDP-glucuronate <=> Trichloroethanol glucuronide + UDP (R07106, EC 2.4.1.17). Catalysed by glucuronosyltransferase: 113919635, 113920854, UGT2B4 (113925842), 113925968.
* Trichloroethanol => Trichloroacetate. Trichloroethanol + 2 NADPH + 2 Oxygen + 2 H+ <=> Trichloroacetate + 2 NADP+ + 3 H2O (R07107, EC 1.14.14.-). Catalysed by cytochrome P450 family 2 subfamily E1: 113923429.
* Trichloroethene => S-(1,2-Dichlorovinyl)glutathione. Trichloroethene + Glutathione <=> S-(1,2-Dichlorovinyl)glutathione + Hydrochloric acid (R07100, EC 2.5.1.18). Catalysed by glutathione S-transferase: 113913064, 113913183, 113913184, 113913185, 113913186, GSTM3, MGST1, GSTO2, GSTO1, MGST2, 113925147, 113926410, 113926411, 113927082, GSTA1, MGST3, 113936575, 113937502; prostaglandin-H2 D-isomerase / glutathione transferase: HPGDS; glutathione S-transferase kappa 1: GSTK1, 118356051; glutathione S-transferase P: 113913994, GSTP1, 113914398, 113920419, 113924221, 113937552.
* 1,2-Dibromoethane => 2-Bromoacetaldehyde. 1,2-Dibromoethane + NADPH + Oxygen + H+ <=> 2-Bromoacetaldehyde + NADP+ + H2O + Hydrobromic acid (R07112, EC 1.14.14.-). Catalysed by cytochrome P450 family 2 subfamily E1: 113923429.
* 2-Bromoacetaldehyde => S-(Formylmethyl)glutathione. 2-Bromoacetaldehyde + Glutathione <=> S-(Formylmethyl)glutathione + Hydrobromic acid (R07116, EC 2.5.1.18). Catalysed by glutathione S-transferase: 113913064, 113913183, 113913184, 113913185, 113913186, GSTM3, MGST1, GSTO2, GSTO1, MGST2, 113925147, 113926410, 113926411, 113927082, GSTA1, MGST3, 113936575, 113937502; prostaglandin-H2 D-isomerase / glutathione transferase: HPGDS; glutathione S-transferase kappa 1: GSTK1, 118356051; glutathione S-transferase P: 113913994, GSTP1, 113914398, 113920419, 113924221, 113937552.
* 1,2-Dibromoethane => Glutathione episulfonium ion. 1,2-Dibromoethane + Glutathione + H+ <=> Glutathione episulfonium ion + 2 Hydrobromic acid (R07113, EC 2.5.1.18). Catalysed by glutathione S-transferase: 113913064, 113913183, 113913184, 113913185, 113913186, GSTM3, MGST1, GSTO2, GSTO1, MGST2, 113925147, 113926410, 113926411, 113927082, GSTA1, MGST3, 113936575, 113937502; prostaglandin-H2 D-isomerase / glutathione transferase: HPGDS; glutathione S-transferase kappa 1: GSTK1, 118356051; glutathione S-transferase P: 113913994, GSTP1, 113914398, 113920419, 113924221, 113937552.
* Aflatoxin B1 => Aflatoxin M1. Aflatoxin B1 + Oxygen + NADPH + H+ <=> Aflatoxin M1 + H2O + NADP+ (R09405, EC 1.14.14.1). Catalysed by cytochrome P450 family 1 subfamily A2: 113910367.
* Aflatoxin B1 => Aflatoxin B1-endo-8,9-epoxide. Aflatoxin B1 + Oxygen + NADPH + H+ <=> Aflatoxin B1-endo-8,9-epoxide + H2O + NADP+ (R09407, EC 1.14.14.1). Catalysed by cytochrome P450 family 1 subfamily A2: 113910367.
* Aflatoxin B1 => Aflatoxin B1-exo-8,9-epoxide. Aflatoxin B1 + Oxygen + NADPH + H+ <=> Aflatoxin B1-exo-8,9-epoxide + H2O + NADP+ (R09408, EC 1.14.14.1). Catalysed by cytochrome P450 family 1 subfamily A2: 113910367.
* Aflatoxin B1-exo-8,9-epoxide => Aflatoxin B1exo-8,9-epoxide-GSH. Aflatoxin B1-exo-8,9-epoxide + Glutathione <=> Aflatoxin B1exo-8,9-epoxide-GSH (R09409, EC 2.5.1.18). Catalysed by glutathione S-transferase: 113913064, 113913183, 113913184, 113913185, 113913186, GSTM3, MGST1, GSTO2, GSTO1, MGST2, 113925147, 113926410, 113926411, 113927082, GSTA1, MGST3, 113936575, 113937502; prostaglandin-H2 D-isomerase / glutathione transferase: HPGDS; glutathione S-transferase kappa 1: GSTK1, 118356051; glutathione S-transferase P: 113913994, GSTP1, 113914398, 113920419, 113924221, 113937552.
* Aflatoxin B1-exo-8,9-epoxide => Aflatoxin B1 diol. Aflatoxin B1-exo-8,9-epoxide + H2O <=> Aflatoxin B1 diol (R09410, EC 3.3.2.9). Catalysed by microsomal epoxide hydrolase: EPHX1.
* 7,12-Dimethylbenz[a]anthracene => 1a,11b-Dihydro-4,9-dimethylbenz[a]anthra[3,4-b]oxirene. 7,12-Dimethylbenz[a]anthracene + Oxygen + NADPH + H+ <=> 1a,11b-Dihydro-4,9-dimethylbenz[a]anthra[3,4-b]oxirene + H2O + NADP+ (R09416, EC 1.14.14.1). Catalysed by cytochrome P450 family 1 subfamily B1: 113937594.
* 1a,11b-Dihydro-4,9-dimethylbenz[a]anthra[3,4-b]oxirene => trans-3,4-Dihydro-3,4-dihydroxy-7,12-dimethylbenz[a]anthracene. 1a,11b-Dihydro-4,9-dimethylbenz[a]anthra[3,4-b]oxirene + H2O <=> trans-3,4-Dihydro-3,4-dihydroxy-7,12-dimethylbenz[a]anthracene (R09417, EC 3.3.2.9). Catalysed by microsomal epoxide hydrolase: EPHX1.
* trans-3,4-Dihydro-3,4-dihydroxy-7,12-dimethylbenz[a]anthracene => (1aalpha,2beta,3alpha,11calpha)-1a,2,3,11c-Tetrahydro-6,11-dimethylbenzo[6,7]phenanthro[3,4-b]oxirene-2,3-diol. trans-3,4-Dihydro-3,4-dihydroxy-7,12-dimethylbenz[a]anthracene + Oxygen + NADPH + H+ <=> (1aalpha,2beta,3alpha,11calpha)-1a,2,3,11c-Tetrahydro-6,11-dimethylbenzo[6,7]phenanthro[3,4-b]oxirene-2,3-diol + H2O + NADP+ (R09418, EC 1.14.14.1). Catalysed by cytochrome P450 family 1 subfamily A1: 113910089; cytochrome P450 family 1 subfamily B1: 113937594.
* 4-(N-Nitrosomethylamino)-1-(3-pyridyl)-1-butanone => 4-(Methylnitrosamino)-1-(3-pyridyl)-1-butanol. 4-(N-Nitrosomethylamino)-1-(3-pyridyl)-1-butanone + NADPH + H+ <=> 4-(Methylnitrosamino)-1-(3-pyridyl)-1-butanol + NADP+ (R09420, EC 1.1.1.146, 1.1.1.184). Catalysed by carbonyl reductase 1: 113918461; carbonyl reductase 2: 113939767; carbonyl reductase 3: 113918757; corticosteroid 11-beta-dehydrogenase isozyme 1: HSD11B1L (113918784), HSD11B1 (113933565).
* Links 4-(Methylnitrosamino)-1-(3-pyridyl)-1-butanol and 4-(Methylnitrosamino)-1-(3-pyridyl)-1-butanol glucuronide. 4-(Methylnitrosamino)-1-(3-pyridyl)-1-butanol + UDP-glucuronate <=> 4-(Methylnitrosamino)-1-(3-pyridyl)-1-butanol glucuronide + UDP (R09426, EC 2.4.1.17). Catalysed by glucuronosyltransferase: 113919635, 113920854, UGT2B4, 113925968.
* Links 4-(Methylnitrosamino)-1-(3-pyridyl)-1-butanol and NNAL-N-glucuronide. 4-(Methylnitrosamino)-1-(3-pyridyl)-1-butanol + UDP-glucuronate <=> NNAL-N-glucuronide + UDP (R09427, EC 2.4.1.17). Catalysed by glucuronosyltransferase: 113919635, 113920854, UGT2B4, 113925968.
* 4-(N-Nitrosomethylamino)-1-(3-pyridyl)-1-butanone => 4-[(Hydroxymethyl)nitrosoamino]-1-(3-pyridinyl)-1-butanone. 4-(N-Nitrosomethylamino)-1-(3-pyridyl)-1-butanone + Oxygen + NADPH + H+ <=> 4-[(Hydroxymethyl)nitrosoamino]-1-(3-pyridinyl)-1-butanone + H2O + NADP+ (R09421, EC 1.14.14.-). Catalysed by cytochrome P450 family 2 subfamily E1: 113923429.
* 4-(N-Nitrosomethylamino)-1-(3-pyridyl)-1-butanone => 4-Hydroxy-4-(methylnitrosoamino)-1-(3-pyridinyl)-1-butanone. 4-(N-Nitrosomethylamino)-1-(3-pyridyl)-1-butanone + Oxygen + NADPH + H+ <=> 4-Hydroxy-4-(methylnitrosoamino)-1-(3-pyridinyl)-1-butanone + H2O + NADP+ (R09423, EC 1.14.14.1). Catalysed by cytochrome P450 family 1 subfamily A1: 113910089.
* 7,12-Dimethylbenz[a]anthracene => 7,12-Dimethylbenz[a]anthracene 5,6-oxide. 7,12-Dimethylbenz[a]anthracene + Oxygen + NADPH + H+ <=> 7,12-Dimethylbenz[a]anthracene 5,6-oxide + H2O + NADP+ (R09442, EC 1.14.14.1). Catalysed by cytochrome P450 family 1 subfamily A1: 113910089; cytochrome P450 family 1 subfamily B1: 113937594.
* 7,12-Dimethylbenz[a]anthracene 5,6-oxide => trans-5,6-Dihydro-5,6-dihydroxy-7,12-dimethylbenz[a]anthracene. 7,12-Dimethylbenz[a]anthracene 5,6-oxide + H2O <=> trans-5,6-Dihydro-5,6-dihydroxy-7,12-dimethylbenz[a]anthracene (R09443, EC 3.3.2.9). Catalysed by microsomal epoxide hydrolase: EPHX1.
